Pentose phosphate pathway in Silicibacter lacuscaerulensis ITI 1157
Subsystem of EMBL GEMs Silicibacter lacuscaerulensis ITI 1157, a genome-scale metabolic model of Silicibacter lacuscaerulensis ITI 1157. It holds 12 reactions and 12 genes.
The model file names no subsystems; reactions are grouped by the subsystem or pathway that their identifiers have in BiGG, VMH, KEGG or MetaCyc, so a group may be only a fragment of its pathway.

1. Sedoheptulose 1,7-bisphosphate D-glyceraldehyde-3-phosphate-lyase, EC 4.1.2.13
   Sedoheptulose 1,7-bisphosphate <=> Dihydroxyacetone phosphate + D-Erythrose 4-phosphate  (cytosol)
   Genes: WP_005979466.1 or WP_005983352.1

2. Transaldolase, EC 2.2.1.2
   Glyceraldehyde 3-phosphate + Sedoheptulose 7-phosphate <=> D-Erythrose 4-phosphate + D-Fructose 6-phosphate  (cytosol)
   Genes: WP_005977921.1

3. Transketolase, EC 2.2.1.1
   D-Erythrose 4-phosphate + D-Xylulose 5-phosphate <=> D-Fructose 6-phosphate + Glyceraldehyde 3-phosphate  (cytosol)
   Genes: WP_005983410.1

4. Transketolase, EC 2.2.1.1
   Alpha-D-Ribose 5-phosphate + D-Xylulose 5-phosphate <=> Glyceraldehyde 3-phosphate + Sedoheptulose 7-phosphate  (cytosol)
   Genes: WP_005983410.1

5. Glucose 6-phosphate dehydrogenase, EC 1.1.1.49
   D-Glucose 6-phosphate + Nicotinamide adenine dinucleotide phosphate <=> 6-phospho-D-glucono-1,5-lactone + H+ + Nicotinamide adenine dinucleotide phosphate - reduced  (cytosol)
   Genes: WP_005977719.1 or WP_005982881.1

6. 6-phosphogluconolactonase, EC 3.1.1.31
   6-phospho-D-glucono-1,5-lactone + H2O => 6-Phospho-D-gluconate + H+  (cytosol)
   Genes: WP_005982883.1

7. 6-phosphogluconate dehydratase, EC 4.2.1.12
   6-Phospho-D-gluconate => 2-Dehydro-3-deoxy-D-gluconate 6-phosphate + H2O  (cytosol)
   Genes: WP_005977716.1

8. 2-dehydro-3-deoxy-phosphogluconate aldolase, EC 4.1.2.55
   2-Dehydro-3-deoxy-D-gluconate 6-phosphate => Glyceraldehyde 3-phosphate + Pyruvate  (cytosol)
   Genes: WP_005977713.1

9. Glucose 6 phosphate isomerase, EC 5.3.1.9
   D-Glucose 6-phosphate <=> Beta D glucose 6 phosphate  (cytosol)
   Genes: WP_005982885.1

10. Beta-D-Glucose-6-phosphate NADP+ 1-oxoreductase, EC 1.1.1.49
   Nicotinamide adenine dinucleotide phosphate + Beta D glucose 6 phosphate => 6-phospho-D-glucono-1,5-lactone + H+ + Nicotinamide adenine dinucleotide phosphate - reduced  (cytosol)
   Genes: WP_005977719.1 or WP_005982881.1

11. Ribose-5-phosphate isomerase, EC 5.3.1.6
   Alpha-D-Ribose 5-phosphate <=> D-Ribulose 5-phosphate  (cytosol)
   Genes: WP_005982205.1

12. Ribulose 5-phosphate 3-epimerase, EC 5.1.3.1
   D-Ribulose 5-phosphate <=> D-Xylulose 5-phosphate  (cytosol)
   Genes: WP_005978191.1